Glutathione metabolism in Ectopseudomonas toyotomiensis

Class: Sulfur metabolism. Proteins placed by automatic annotation (unreviewed entries).

Member: glutathione gamma-glutamate hydrolase (EC 3.4.19.13); gamma-glutamyltransferase (EC 2.3.2.2). Genes: SAMN05216177_109206 (A0A1I5WWH2)
  glutathione + H2O = L-cysteinylglycine + L-glutamate [RHEA:28807]
  an S-substituted glutathione + H2O = an S-substituted L-cysteinylglycine + L-glutamate [RHEA:59468]
  an N-terminal (5-L-glutamyl)-[peptide] + an alpha-amino acid = 5-L-glutamyl amino acid + an N-terminal L-alpha-aminoacyl-[peptide] [RHEA:23904]
